Translation factors in Oligella urethralis FDAARGOS 329

Genome GCF_002984485.1 (Betaproteobacteria); 13 of 21 orthologous groups present.

- TufA, Translation elongation factor EF-Tu, a GTPase (COG0050): CEQ07_RS10975 (WP_048767336.1, 396 aa)
- Pth, Peptidyl-tRNA hydrolase (COG0193; EC 3.1.1.29): CEQ07_RS09655 (WP_036558048.1, 197 aa)
- PrfA, Protein chain release factor RF1 (COG0216): CEQ07_RS09890 (WP_018025895.1, 359 aa)
- Efp, Translation elongation factor P (EF-P)/translation initiation factor 5A (eIF-5A) (COG0231): CEQ07_RS04385 (WP_018025779.1, 184 aa)
- Tsf, Translation elongation factor EF-Ts (COG0264): CEQ07_RS05945 (WP_018026616.1, 291 aa)
- InfC, Translation initiation factor IF-3 (COG0290): CEQ07_RS06435 (WP_225792292.1, 183 aa)
- InfA, Translation initiation factor IF-1 (COG0361): CEQ07_RS00145 (WP_018025421.1, 72 aa), CEQ07_RS05430 (WP_105885325.1, 86 aa), CEQ07_RS06815 (WP_018027439.1, 76 aa)
- FusA, Translation elongation factor EF-G, a GTPase (COG0480): CEQ07_RS10980 (WP_018027263.1, 699 aa)
- InfB, Translation initiation factor IF-2, a GTPase (COG0532): CEQ07_RS06640 (WP_105885434.1, 907 aa)
- PrfB, Protein chain release factor PrfB (COG1186): CEQ07_RS04930 (WP_105885252.1, 367 aa)
- eRF1, Peptide chain release factor 1 (eRF1) (COG1503): CEQ07_RS10520 (WP_026156925.1, 384 aa)
- SelB, Selenocysteine-specific translation elongation factor SelB (COG3276): CEQ07_RS06090 (WP_105885380.1, 645 aa)
- PrfC, Peptide chain release factor RF-3 (COG4108): CEQ07_RS11655 (WP_036557875.1, 541 aa)
Not found in this genome: SUI1 (COG0023), SUI2 (COG1093), GCD2 (COG1184), GCD7 (COG1601), TIF6 (COG1976), EFB1 (COG2092), TEF1 (COG5256), GCD11 (COG5257)
